Tetrahydrofolate biosynthesis in Campylobacter rectus RM3267

Class: Cofactor biosynthesis. Proteins placed by automatic annotation (unreviewed entries).

Other members. Genes: folC (CAMRE0001_0464, B9D3P5), folK (CAMRE0001_1101, B9D5J0)
